One subsystem of EMBL GEMs Streptococcus plurextorum DSM 22810, a genome-scale metabolic model of Streptococcus plurextorum DSM 22810: 12 reactions and 9 genes.
The model file names no subsystems; reactions are grouped by the subsystem or pathway that their identifiers have in BiGG, VMH, KEGG or MetaCyc, so a group may be only a fragment of its pathway.

1. Alanyl aminopeptidase (cys-gly), EC 3.4.13.18
   Cys-Gly + H2O => L-Cysteine + Glycine  (cytosol)
   Genes: WP_027971041.1 or WP_037622381.1

2. Cysteine synthase  Thiosulfate, EC 2.5.1.47, 2.5.1.49, 4.2.99.8
   O-Acetyl-L-serine + Reduced thioredoxin + Thiosulfate <=> Acetate + L-Cysteine + H+ + Sulfite + Oxidized thioredoxin  (cytosol)
   Genes: WP_027971764.1

3. Cysteine desulfurase
   L-Cysteine => L-Alanine + Sulfur  (cytosol)
   Genes: WP_027971155.1

4. Sulfite reductase  NADPH2, EC 1.8.1.2
   5 H+ + 3 NADPH + Sulfite => 3 H2O + Hydrogen sulfide + 3 NADP+  (cytosol)
   Genes: WP_027971747.1

5. Cysteine synthase, EC 2.5.1.65
   O-Acetyl-L-serine + Hydrogen sulfide => Acetate + L-Cysteine + H+  (cytosol)
   Genes: WP_027971764.1

6. Cysteine synthase, EC 2.5.1.47, 2.5.1.65
   O-Acetyl-L-serine + Hydrogen sulfide => Acetate + L-Cysteine  (cytosol)
   Genes: WP_027971764.1

7. Sulfate adenyltransferase, EC 2.7.7.4
   ATP + GTP + H2O + Sulfate => Adenosine 5'-phosphosulfate + GDP + Phosphate + Diphosphate  (cytosol)
   Genes: WP_027972612.1

8. Adenylyl-sulfate kinase, EC 2.7.1.25
   Adenosine 5'-phosphosulfate + ATP => ADP + H+ + 3'-Phosphoadenylyl sulfate  (cytosol)
   Genes: WP_027971970.1

9. Phosphoadenylyl-sulfate reductase (thioredoxin), EC 1.8.4.8
   3'-Phosphoadenylyl sulfate + Reduced thioredoxin => 2 H+ + Adenosine 3',5'-bisphosphate + Sulfite + Oxidized thioredoxin  (cytosol)
   Genes: WP_027972692.1

10. 3',5'-bisphosphate nucleotidase, EC 3.1.3.7
   H2O + Adenosine 3',5'-bisphosphate => AMP + Phosphate  (cytosol)

11. Serine O-acetyltransferase, EC 2.3.1.30
   Acetyl-CoA + L-Serine <=> O-Acetyl-L-serine + CoA  (cytosol)
   Genes: WP_027971900.1

12. O-acetyl-L-serine sulfhydrylase, EC 2.5.1.47
   O-Acetyl-L-serine + Thiosulfate => Acetate + S-Sulfo-L-cysteine  (cytosol)
   Genes: WP_027971764.1

Genes: WP_027971970.1, WP_027971764.1, WP_027971041.1, WP_037622381.1, WP_027971155.1, WP_027972692.1, WP_027972612.1, WP_027971900.1, WP_027971747.1

Subsystem: Cysteine Metabolism